# Lysine degradation - Drosophila yakuba
KEGG pathway dya00310
Organism: Drosophila yakuba (Eukaryotes > Animals > Insects > Diptera)
Projected from a reference pathway through KEGG orthologs, so not all of it need apply to this organism.
Class: Metabolism > Amino acid metabolism

## Lysine degradation, lysine => saccharopine => acetoacetyl-CoA (module M00032, partly present)
Step 1: L-Lysine => N6-(L-1,3-Dicarboxypropyl)-L-lysine. N6-(L-1,3-Dicarboxypropyl)-L-lysine + NADP+ + H2O <=> L-Lysine + 2-Oxoglutarate + NADPH + H+ (R00716, EC 1.5.1.8). Catalysed by alpha-aminoadipic semialdehyde synthase: Dyak_GE18334.
Step 2: N6-(L-1,3-Dicarboxypropyl)-L-lysine <=> L-2-Aminoadipate 6-semialdehyde. N6-(L-1,3-Dicarboxypropyl)-L-lysine + NAD+ + H2O <=> L-Glutamate + L-2-Aminoadipate 6-semialdehyde + NADH + H+ (R02313, EC 1.5.1.9). Catalysed by alpha-aminoadipic semialdehyde synthase: Dyak_GE18334.
Step 3: L-2-Aminoadipate 6-semialdehyde => L-2-Aminoadipate. L-2-Aminoadipate 6-semialdehyde + NAD+ + H2O <=> L-2-Aminoadipate + NADH + H+ (R03102, EC 1.2.1.31). Catalysed by aldehyde dehydrogenase family 7 member A1: Dyak_GE22513, Dyak_GE22917. Alternatively: L-2-Aminoadipate 6-semialdehyde + NADP+ + H2O <=> L-2-Aminoadipate + NADPH + H+ (R03103, EC 1.2.1.31). Catalysed by aldehyde dehydrogenase family 7 member A1: Dyak_GE22513, Dyak_GE22917.
Step 4: L-2-Aminoadipate <=> 2-Oxoadipate. Reaction R01939. No gene is listed for this step.
Step 5: 2-Oxoadipate + Enzyme N6-(lipoyl)lysine => [Dihydrolipoyllysine-residue succinyltransferase] S-glutaryldihydrolipoyllysine. 2-Oxoadipate + Enzyme N6-(lipoyl)lysine <=> [Dihydrolipoyllysine-residue succinyltransferase] S-glutaryldihydrolipoyllysine + CO2 (R01940, EC 1.2.4.-). Catalysed by 2-oxoadipate dehydrogenase E1 component: Dyak_GE10922. Alternatively: 2-Oxoadipate + Thiamin diphosphate <=> 4-Carboxy-1-hydroxybutyryl-ThPP + CO2 (R13166, EC 1.2.4.-). Catalysed by 2-oxoadipate dehydrogenase E1 component: Dyak_GE10922. Then: 4-Carboxy-1-hydroxybutyryl-ThPP + Enzyme N6-(lipoyl)lysine <=> [Dihydrolipoyllysine-residue succinyltransferase] S-glutaryldihydrolipoyllysine + Thiamin diphosphate (R13167, EC 1.2.4.-). Catalysed by 2-oxoadipate dehydrogenase E1 component: Dyak_GE10922.
Step 6: [Dihydrolipoyllysine-residue succinyltransferase] S-glutaryldihydrolipoyllysine => Glutaryl-CoA. Glutaryl-CoA + Enzyme N6-(dihydrolipoyl)lysine <=> CoA + [Dihydrolipoyllysine-residue succinyltransferase] S-glutaryldihydrolipoyllysine (R02571, EC 2.3.1.61). Catalysed by 2-oxoglutarate dehydrogenase E2 component (dihydrolipoamide succinyltransferase): Dyak_GE26088.
Alternative to steps 5-6: 2-Oxoadipate => Glutaryl-CoA. 2-Oxoadipate + CoA + NAD+ <=> Glutaryl-CoA + CO2 + NADH + H+ (R01933, EC 1.2.1.-). Catalysed by dihydrolipoyl dehydrogenase: Dyak_GE19931; 2-oxoglutarate dehydrogenase E2 component (dihydrolipoamide succinyltransferase): Dyak_GE26088; 2-oxoadipate dehydrogenase E1 component: Dyak_GE10922.
Step 7: New starting compound: Enzyme N6-(dihydrolipoyl)lysine => Enzyme N6-(lipoyl)lysine. Enzyme N6-(dihydrolipoyl)lysine + NAD+ <=> Enzyme N6-(lipoyl)lysine + NADH + H+ (R07618, EC 1.8.1.4). Catalysed by dihydrolipoyl dehydrogenase: Dyak_GE19931.
Step 8: From the product of step 6: Glutaryl-CoA => Crotonoyl-CoA. Glutaryl-CoA + Electron-transferring flavoprotein <=> Crotonoyl-CoA + Reduced electron-transferring flavoprotein + CO2 (R02488, EC 1.3.8.6). Catalysed by glutaryl-CoA dehydrogenase: Dyak_GE18434.
Step 9: Crotonoyl-CoA => (S)-3-Hydroxybutanoyl-CoA. (S)-3-Hydroxybutanoyl-CoA <=> Crotonoyl-CoA + H2O (R03026, EC 4.2.1.17). Catalysed by enoyl-CoA hydratase: Dyak_GE13337; enoyl-CoA hydratase / long-chain 3-hydroxyacyl-CoA dehydrogenase: Dyak_GE10479.
Step 10: (S)-3-Hydroxybutanoyl-CoA <=> Acetoacetyl-CoA. Reaction R01975. No gene is listed for this step.

## Further reactions
Acetoacetyl-CoA => Acetyl-CoA. 2 Acetyl-CoA <=> CoA + Acetoacetyl-CoA (R00238, EC 2.3.1.9). Catalysed by acetyl-CoA C-acetyltransferase: Dyak_GE17503, Dyak_GE21141.
Protein lysine => Procollagen 5-hydroxy-L-lysine. Protein lysine + 2-Oxoglutarate + Oxygen <=> Procollagen 5-hydroxy-L-lysine + Succinate + CO2 (R03376, EC 1.14.11.4). Catalysed by procollagen-lysine,2-oxoglutarate 5-dioxygenase, invertebrate: Dyak_GE20228.
Procollagen 5-hydroxy-L-lysine => 5-(D-Galactosyloxy)-L-lysine-procollagen. UDP-alpha-D-galactose + Procollagen 5-hydroxy-L-lysine <=> UDP + 5-(D-Galactosyloxy)-L-lysine-procollagen (R03380, EC 2.4.1.50). Catalysed by collagen beta-1,O-galactosyltransferase: Dyak_GE28512.
L-Hydroxylysine => 5-Phosphooxy-L-lysine. GTP + L-Hydroxylysine <=> GDP + 5-Phosphooxy-L-lysine (R03378, EC 2.7.1.81). Catalysed by hydroxylysine kinase: Dyak_GE13198.
Protein lysine => Protein N6-methyl-L-lysine. Protein lysine + S-Adenosyl-L-methionine <=> Protein N6-methyl-L-lysine + S-Adenosyl-L-homocysteine (R03875, EC 2.1.1.354, 2.1.1.355, 2.1.1.356, 2.1.1.357, 2.1.1.359, 2.1.1.360, 2.1.1.361, 2.1.1.367, 2.1.1.60). Catalysed by [histone H3]-lysine9 N-methyltransferase (ecotropic virus integration site 1 protein): Dyak_GE12705; [histone H3]-lysine4 N-trimethyltransferase ASH1L: Dyak_GE22484; [histone H3]-lysine4 N-trimethyltransferase MLL1: Dyak_GE26459; [histone H3]-lysine4 N-trimethyltransferase MLL3: Dyak_GE16999; [histone H3]-lysine9 N-trimethyltransferase EHMT: Dyak_GE16600; [histone H3]-lysine4 N-trimethyltransferase SETD1: Dyak_GE25383; [histone H3]-lysine36 N-trimethyltransferase: Dyak_GE17076; [histone H3]-lysine36 N-dimethyltransferase NSD2: Dyak_GE10528; [histone H3]-lysine4/36 N-trimethyltransferase SMYD: Dyak_GE16937; [histone H3]-lysine79 N-trimethyltransferase: Dyak_GE10220; [histone H4]-lysine20 N-methyltransferase SETD8: Dyak_GE24231; [histone H3]-lysine27 N-trimethyltransferase EZH2: Dyak_GE20265; [histone H3]-lysine36 N-dimethyltransferase SETMAR: Dyak_GE26056; calmodulin-lysine N-methyltransferase: Dyak_GE12595.
Protein N6-methyl-L-lysine => Protein N6,N6-dimethyl-L-lysine. S-Adenosyl-L-methionine + Protein N6-methyl-L-lysine <=> S-Adenosyl-L-homocysteine + Protein N6,N6-dimethyl-L-lysine (R04866, EC 2.1.1.354, 2.1.1.355, 2.1.1.356, 2.1.1.357, 2.1.1.359, 2.1.1.360, 2.1.1.362, 2.1.1.60). Catalysed by [histone H3]-lysine4 N-trimethyltransferase ASH1L: Dyak_GE22484; [histone H3]-lysine4 N-trimethyltransferase MLL1: Dyak_GE26459; [histone H3]-lysine4 N-trimethyltransferase MLL3: Dyak_GE16999; [histone H3]-lysine9 N-trimethyltransferase EHMT: Dyak_GE16600; [histone H3]-lysine4 N-trimethyltransferase SETD1: Dyak_GE25383; [histone H3]-lysine36 N-trimethyltransferase: Dyak_GE17076; [histone H3]-lysine36 N-dimethyltransferase NSD2: Dyak_GE10528; [histone H3]-lysine4/36 N-trimethyltransferase SMYD: Dyak_GE16937; [histone H3]-lysine79 N-trimethyltransferase: Dyak_GE10220; [histone H4]-N-methyl-L-lysine20 N-methyltransferase: Dyak_GE16574; [histone H3]-lysine27 N-trimethyltransferase EZH2: Dyak_GE20265; [histone H3]-lysine36 N-dimethyltransferase SETMAR: Dyak_GE26056; calmodulin-lysine N-methyltransferase: Dyak_GE12595.
Protein N6,N6-dimethyl-L-lysine => Protein N6,N6,N6-trimethyl-L-lysine. S-Adenosyl-L-methionine + Protein N6,N6-dimethyl-L-lysine <=> S-Adenosyl-L-homocysteine + Protein N6,N6,N6-trimethyl-L-lysine (R04867, EC 2.1.1.354, 2.1.1.355, 2.1.1.356, 2.1.1.359, 2.1.1.360, 2.1.1.366, 2.1.1.60). Catalysed by [histone H3]-lysine4 N-trimethyltransferase ASH1L: Dyak_GE22484; [histone H3]-lysine4 N-trimethyltransferase MLL1: Dyak_GE26459; [histone H3]-lysine4 N-trimethyltransferase MLL3: Dyak_GE16999; [histone H3]-lysine9 N-trimethyltransferase EHMT: Dyak_GE16600; [histone H3]-N6,N6-dimethyl-lysine9 N-methyltransferase: Dyak_GE11418; [histone H3]-lysine4 N-trimethyltransferase SETD1: Dyak_GE25383; [histone H3]-lysine36 N-trimethyltransferase: Dyak_GE17076; [histone H3]-lysine36 N-dimethyltransferase NSD2: Dyak_GE10528; [histone H3]-lysine4/36 N-trimethyltransferase SMYD: Dyak_GE16937; [histone H3]-lysine79 N-trimethyltransferase: Dyak_GE10220; [histone H3]-lysine27 N-trimethyltransferase EZH2: Dyak_GE20265; calmodulin-lysine N-methyltransferase: Dyak_GE12595.
N6,N6,N6-Trimethyl-L-lysine => (3S)-3-Hydroxy-N6,N6,N6-trimethyl-L-lysine. N6,N6,N6-Trimethyl-L-lysine + 2-Oxoglutarate + Oxygen <=> (3S)-3-Hydroxy-N6,N6,N6-trimethyl-L-lysine + Succinate + CO2 (R03451, EC 1.14.11.8). Catalysed by trimethyllysine dioxygenase: Dyak_GE25077.
4-Trimethylammoniobutanal => 4-Trimethylammoniobutanoate. 4-Trimethylammoniobutanal + NAD+ + H2O <=> 4-Trimethylammoniobutanoate + NADH + H+ (R03283, EC 1.2.1.3). Catalysed by aldehyde dehydrogenase (NAD+): Dyak_GE10603, Dyak_GE18837; aldehyde dehydrogenase family 7 member A1: Dyak_GE22513, Dyak_GE22917.
4-Trimethylammoniobutanoate => Carnitine. 4-Trimethylammoniobutanoate + 2-Oxoglutarate + Oxygen <=> Carnitine + Succinate + CO2 (R02397, EC 1.14.11.1). Catalysed by gamma-butyrobetaine dioxygenase: Dyak_GE13368, Dyak_GE16657, Dyak_GE17150.
